Gut microbiome atlas model msp_0407: Glycine, serine and threonine metabolism
Organism: unclassified Gemmiger (metagenomic species pangenome msp_0407)
18 reactions.
The model file names no subsystems; reactions are grouped by the subsystem or pathway that their identifiers have in BiGG, VMH, KEGG or MetaCyc, so a group may be only a fragment of its pathway.

1. ATP:L-aspartate 4-phosphotransferase, EC 2.7.2.4
   ATP + L-Aspartate + H+ <-> ADP + 4-Phospho-L-aspartate  (cytosol)

2. L-Aspartate-4-semialdehyde:NADP+ oxidoreductase (phosphorylating), EC 1.2.1.11
   NADP + Phosphate + L-Aspartate4-semialdehyde <-> NADPH + 4-Phospho-L-aspartate  (cytosol)

3. L-O-Phosphoserine phosphohydrolase, EC 3.1.3.3
   H2O + phosphoserine -> Phosphate + L-Serine + H+  (cytosol)

4. L-serine ammonia-lyase, EC 4.2.1.13, 4.3.1.15, 4.3.1.17, 4.3.1.19
   L-Serine -> NH3 + Pyruvate  (cytosol)

5. 5,10-Methylenetetrahydrofolate:glycine hydroxymethyltransferase, EC 2.1.2.1
   H2O + Glycine + 5-10-Methylenetetrahydrofolate <-> L-Serine + Tetrahydrofolate  (cytosol)

6. L-Serine hydro-lyase (adding indoleglycerol-phosphate), EC 4.2.1.20
   L-Serine + Indoleglycerol phosphate -> H2O + L-Tryptophan + Glyceraldehyde3-phosphate  (cytosol)

7. Sarcosine:oxygen oxidoreductase (demethylating), EC 1.5.3.1
   H2O + O2 + Sarcosine -> H2O2 + Glycine + Formaldehyde  (cytosol)

8. Aminoacetic acid:oxygen oxidoreductase (deaminating), EC 1.4.3.3, 1.4.3.19
   H2O + O2 + Glycine -> NH3 + H2O2 + Glyoxalate  (cytosol)

9. L-Threonine acetaldehyde-lyase, EC 4.1.2.5
   Glycine + Acetaldehyde -> L-Threonine  (cytosol)

10. L-threonine ammonia-lyase, EC 4.3.1.19
   L-Threonine -> NH3 + 2-Oxobutyrate  (cytosol)

11. L-Cystathionine Lysteine-lyase (deaminating), EC 4.4.1.1
   H2O + Cystathionine <-> NH3 + L-Cysteine + 2-Oxobutyrate  (cytosol)

12. ATP:L-homoserine O-phosphotransferase, EC 2.7.1.39
   ATP + L-Homoserine -> ADP + O-Phospho-L-homoserine  (cytosol)

13. O-Phospho-L-homoserine phospho-lyase (adding water), EC 4.2.3.1, 4.2.99.2
   H2O + O-Phospho-L-homoserine -> Phosphate + H+ + L-Threonine  (cytosol)

14. L-Allothreonine acetaldehyde-lyase, EC 4.1.2.5
   L-Allothreonine -> Glycine + Acetaldehyde  (cytosol)

15. 3-Phospho-D-glycerate:NAD+ 2-oxidoreductase, EC 1.1.1.95
   NADH + H+ + 3-Phosphonooxypyruvate -> NAD + 3-Phosphoglycerate  (cytosol)

16. 3-Phosphoserine:2-oxoglutarate aminotransferase, EC 2.6.1.52
   2-Oxoglutarate + phosphoserine <-> L-Glutamate + 3-Phosphonooxypyruvate  (cytosol)

17. L-2,4-diaminobutyrate:2-oxoglutarate 4-aminotransferase, EC 2.6.1.76
   L-Glutamate + L-Aspartate4-semialdehyde <-> 2-Oxoglutarate + L-2,4-Diaminobutyrate  (cytosol)

18. L-2,4-diaminobutanoate carboxy-lyase, EC 4.1.1.86
   H+ + L-2,4-Diaminobutyrate -> CO2 + 1,3-Propanediamine  (cytosol)